Glutathione metabolism in Streptomyces agglomeratus

Class: Sulfur metabolism. Proteins placed by automatic annotation (unreviewed entries).

Member: glutathione gamma-glutamate hydrolase (EC 3.4.19.13); gamma-glutamyltransferase (EC 2.3.2.2). Genes: AS594_07300 (A0A1E5P4C1)
  glutathione + H2O = L-cysteinylglycine + L-glutamate [RHEA:28807]
  an S-substituted glutathione + H2O = an S-substituted L-cysteinylglycine + L-glutamate [RHEA:59468]
  an N-terminal (5-L-glutamyl)-[peptide] + an alpha-amino acid = 5-L-glutamyl amino acid + an N-terminal L-alpha-aminoacyl-[peptide] [RHEA:23904]
